Pflavigenum (Penicillium-GEMs): Reactions with no subsystem (part 3 of 12)
Organism: Penicillium flavigenum
2321 reactions and 1593 genes.

389. triacylglycerol acylhydrolase (r0247)
   a triglyceride + H2O => a 1,2-diacyl-sn-glycerol + a fatty acid  (CCO-CYTOSOL)
   Genes: PENSP12T00000004891

390. 1,2-diacyl-sn-glycerol acylhydrolase (r0248)
   a 1,2-diacyl-sn-glycerol + H2O => 1-acyl-sn-glycerol + a fatty acid  (CCO-CYTOSOL)
   Genes: PENSP12T00000004891

391. no name _2-ACYLGLYCEROL-O-ACYLTRANSFERASE-RXN (2__ACYLGLYCEROL__O__ACYLTRANSFERASE__RXN)
   an acyl-CoA + a 2-monoglyceride <=> CoA + a 1,2-diacyl-sn-glycerol  (CCO-CYTOSOL)
   Genes: PENSP12T00000005899

392. no name ENZRXN3O-11436 (RXN__12959)
   CTP + a 1,2-diacyl-sn-glycerol => CDP + a 1,2-diacyl-sn-glycerol 3-phosphate + H+  (CCO-CYTOSOL)
   Genes: PENSP12T00000004335

393. no name CDPKIN-ENZRXN (CDPKIN__RXN)
   ATP + CDP => ADP + CTP  (CCO-CYTOSOL)
   Genes: PENSP12T00000006330

394. no name ENZRXN-13702 (2.7.7.14__RXN)
   CTP + O-phosphoethanolamine + H+ => CDP-ethanolamine + diphosphate  (CCO-CYTOSOL)
   Genes: PENSP12T00000006236

395. no name RXN0-383 (RXN0__383)
   CTP + H2O => CMP + diphosphate + H+  (CCO-CYTOSOL)
   Genes: PENSP12T00000009525

396. no name ENZRXN0-1606 (TRNA__CYTIDYLYLTRANSFERASE__RXN)
   ATP + 2 CTP + a tRNA precursor <=> 3 diphosphate + a tRNA containing a 3' CCA end  (CCO-CYTOSOL)
   Genes: PENSP12T00000001482

397. ribonucleoside-triphosphate reductase (r0434)
   CTP + a reduced thioredoxin => dCTP + an oxidized thioredoxin + H2O  (CCO-CYTOSOL)
   Genes: PENSP12T00000006112

398. no name ENZRXN66-2437 (CDPDIGLYSYN__RXN)
   CTP + a 1,2-diacyl-sn-glycerol 3-phosphate + H+ => a CDP-diacylglycerol + diphosphate  (CCO-CYTOSOL)
   Genes: PENSP12T00000007149

399. no name ENZRXN-1807 (PHOSPHAGLYPSYN__RXN)
   a CDP-diacylglycerol + sn-glycerol 3-phosphate => CMP + 1-(3-sn-phosphatidyl)-sn-glycerol 3-phosphate + H+  (CCO-CYTOSOL)
   Genes: PENSP12T00000000863

400. no name PGPPHOSPHAB-ENZRXN (PGPPHOSPHA__RXN)
   1-(3-sn-phosphatidyl)-sn-glycerol 3-phosphate + H2O => an L-1-phosphatidyl-sn-glycerol + phosphate  (CCO-CYTOSOL)

401. phosphatidylglycerol cholinephosphohydrolase (r0310)
   an L-1-phosphatidyl-sn-glycerol + H2O => a 1,2-diacyl-sn-glycerol + sn-glycerol 3-phosphate  (CCO-CYTOSOL)
   Genes: PENSP12T00000006018

402. no name ENZRXN0-6578 (RXN0__5410)
   sn-glycerol 3-phosphate + NADP+ <=> L-glyceraldehyde 3-phosphate + NADPH + H+  (CCO-CYTOSOL)
   Genes: PENSP12T00000000208

403. no name ENZRXN3O-4096 (RXN__1381)
   sn-glycerol 3-phosphate + a long-chain acyl-CoA => a 1-acyl-sn-glycerol 3-phosphate + CoA  (CCO-CYTOSOL)

404. no name ENZRXN0-6620 (1__ACYLGLYCEROL__3__P__ACYLTRANSFER__RXN)
   an acyl-[acyl-carrier protein] + a 1-acyl-sn-glycerol 3-phosphate => a holo-[acyl-carrier protein] + a 1,2-diacyl-sn-glycerol 3-phosphate  (CCO-CYTOSOL)
   Genes: PENSP12T00000010686

405. no name ENZRXN66-2504 (RXN__1623)
   a 1-acyl-sn-glycerol 3-phosphate + a long-chain acyl-CoA => CoA + a 1,2-diacyl-sn-glycerol 3-phosphate  (CCO-CYTOSOL)

406. no name ENZRXN0-7988 (RXN__17016)
   a cis-vaccenoyl-[acp] + sn-glycerol 3-phosphate => a holo-[acyl-carrier protein] + 1-cis-vaccenoylglycerol-3-phosphate  (CCO-CYTOSOL)
   Genes: PENSP12T00000007855

407. sn-glycerol-3-phosphate phosphohydrolase (r0242)
   sn-glycerol 3-phosphate + H2O => glycerol + phosphate  (CCO-CYTOSOL)
   Genes: PENSP12T00000008089

408. alcohol oxidase (r0253)
   glycerol + oxygen => D-glyceraldehyde + hydrogen peroxide  (CCO-CYTOSOL)
   Genes: PENSP12T00000000686

409. no name ENZRXN-22131 (GLYCEROL__DEHYDROGENASE__NADP+__RXN)
   glycerol + NADP+ <=> D-glyceraldehyde + NADPH + H+  (CCO-CYTOSOL)
   Genes: PENSP12T00000004074

410. no name TRIOKINASE-RXN (TRIOKINASE__RXN)
   ATP + D-glyceraldehyde => ADP + D-glyceraldehyde 3-phosphate + H+  (CCO-CYTOSOL)
   Genes: PENSP12T00000002176

411. no name ENZRXN66-2375 (GAPOXNPHOSPHN__RXN)
   D-glyceraldehyde 3-phosphate + NAD+ + phosphate <=> 1,3-bisphospho-D-glycerate + NADH + H+  (CCO-CYTOSOL)
   Genes: PENSP12T00000003513

412. no name PHOSGLYCPHOS-ENZRXN (PHOSGLYPHOS__RXN)
   ATP + 3-phospho-D-glycerate <=> ADP + 1,3-bisphospho-D-glycerate  (CCO-CYTOSOL)
   Genes: PENSP12T00000000969

413. no name ENZRXN-19349 (1.2.1.13__RXN)
   1,3-bisphospho-D-glycerate + NADPH + H+ => D-glyceraldehyde 3-phosphate + NADP+ + phosphate  (CCO-CYTOSOL)
   Genes: PENSP12T00000003513

414. glutamine amidotransferase subunit PdxT (RXN__11322)
   keto-D-ribose 5-phosphate + D-glyceraldehyde 3-phosphate + L-glutamine => L-glutamate + H+ + pyridoxal 5'-phosphate + phosphate + 3 H2O  (CCO-CYTOSOL)
   Genes: PENSP12T00000005824 and PENSP12T00000007632

415. no name ENZRXN-16919 (TYROSINE__AMINOTRANSFERASE__RXN)
   2-oxoglutarate + L-tyrosine <=> L-glutamate + 4-hydroxyphenylpyruvate  (CCO-CYTOSOL)
   Genes: unknown gene

416. no name ENZRXN-9021 (3__SULFINOALANINE__AMINOTRANSFERASE__RXN)
   2-oxoglutarate + 3-sulfinoalanine <=> 3-sulfinopyruvate + L-glutamate  (CCO-CYTOSOL)
   Genes: PENSP12T00000010639

417. no name ENZRXN-13519 (GLUTAMATE__DEHYDROGENASE__RXN)
   L-glutamate + NAD+ + H2O <=> 2-oxoglutarate + ammonium + NADH + H+  (CCO-CYTOSOL)
   Genes: PENSP12T00000004149

418. no name ENZRXN66-685 (ISOCITDEH__RXN)
   NADP+ + D-threo-isocitrate <=> 2-oxoglutarate + CO2 + NADPH  (CCO-CYTOSOL)
   Genes: unknown gene

419. no name ENZRXN-24152 (RXN__16989)
   2-oxoglutarate + an N-3-fumaramoyl-(S)-2,3-diaminopropanoyl-[DdaD non-ribosomal peptide synthase] + oxygen => CO2 + an N-3-(R,R)-epoxysuccinamoyl-(S)-2,3-diaminopropanoyl-[DdaD non-ribosomal peptide synthase] + succinate  (CCO-CYTOSOL)
   Genes: PENSP12T00000009848

420. no name O-SUCCHOMOSERLYASE-ENZRXN (O__SUCCHOMOSERLYASE__RXN)
   L-cysteine + O-succinyl-L-homoserine <=> L-cystathionine + H+ + succinate  (CCO-CYTOSOL)
   Genes: PENSP12T00000002455

421. no name ENZRXN-22423 (RXN__15130)
   L-cystathionine + H2O => 2-oxobutanoate + ammonium + L-cysteine  (CCO-CYTOSOL)
   Genes: PENSP12T00000006629

422. 2-aceto-2-hydroxy-butyrate synthase (ACETOOHBUTSYN__RXN)
   2-oxobutanoate + H+ + pyruvate => (S)-2-aceto-2-hydroxybutanoate + CO2  (CCO-CYTOSOL)
   Genes: (PENSP12T00000009438 or PENSP12T00000010356 or PENSP12T00000000683) and PENSP12T00000004667

423. no name ENZRXN-17276 (RXN__14106)
   (S)-2-aceto-2-hydroxybutanoate <=> (R)-3-hydroxy-3-methyl-2-oxopentanoate  (CCO-CYTOSOL)
   Genes: PENSP12T00000002251

424. no name ACETOOHBUTREDUCTOISOM-ENZRXN (ACETOOHBUTREDUCTOISOM__RXN)
   (S)-2-aceto-2-hydroxybutanoate + NADPH + H+ => (R)-2,3-dihydroxy-3-methylpentanoate + NADP+  (CCO-CYTOSOL)
   Genes: PENSP12T00000002251

425. 2,3-Dihydroxy-3-methylvalerate dehydratase (DIHYDROXYMETVALDEHYDRAT__RXN)
   (R)-2,3-dihydroxy-3-methylpentanoate => (S)-3-methyl-2-oxopentanoate + H2O  (CCO-CYTOSOL)

426. no name ENZRXN-12276 (BRANCHED__CHAINAMINOTRANSFERILEU__RXN)
   2-oxoglutarate + L-isoleucine <=> (S)-3-methyl-2-oxopentanoate + L-glutamate  (CCO-CYTOSOL)
   Genes: PENSP12T00000006327 or PENSP12T00000008048

427. (S)-3-methyl-2-oxopentanoate dehydrogenase (acylating) (2KETO__3METHYLVALERATE__RXN)
   (S)-3-methyl-2-oxopentanoate + CoA + NAD+ <=> 2-methylbutanoyl-CoA + CO2 + NADH  (CCO-CYTOSOL)
   Genes: PENSP12T00000009253 and PENSP12T00000001887 and PENSP12T00000010504 and PENSP12T00000009737

428. no name ENZRXN-13085 (2__METHYLACYL__COA__DEHYDROGENASE__RXN)
   2-methylbutanoyl-CoA + an oxidized electron-transfer flavoprotein + H+ <=> (E)-2-methylcrotonoyl-CoA + a reduced electron-transfer flavoprotein  (CCO-CYTOSOL)
   Genes: PENSP12T00000002723

429. Tiglyl-CoA hydratase (TIGLYLCOA__HYDROXY__RXN)
   (2S,3S)-3-hydroxy-2-methylbutanoyl-CoA <=> (E)-2-methylcrotonoyl-CoA + H2O  (CCO-CYTOSOL)
   Genes: PENSP12T00000006991

430. Branched-chain acyl-CoA dehydrogenase (2__MEBUCOA__FAD__RXN)
   2-methylbutanoyl-CoA + an oxidized electron acceptor <=> (E)-2-methylcrotonoyl-CoA + a reduced electron acceptor  (CCO-CYTOSOL)
   Genes: PENSP12T00000002935

431. no name RXN-13445 (RXN__13445)
   (2E,7Z,10Z,13Z,16Z,19Z)-docosahexaenoyl-CoA + a reduced electron acceptor => an oxidized electron acceptor + docosapentaenoyl-CoA  (CCO-CYTOSOL)
   Genes: PENSP12T00000002428

432. no name ENZRXN-18537 (RXN__11974)
   an oxidized electron acceptor + all-trans-lycopene => all-trans-3,4-didehydrolycopene + a reduced electron acceptor  (CCO-CYTOSOL)
   Genes: PENSP12T00000000113

433. no name ENZRXN-23362 (RXN__16088)
   andilesin D + a reduced electron acceptor => an oxidized electron acceptor + andilesin A  (CCO-CYTOSOL)
   Genes: PENSP12T00000010737

434. no name D-2-HYDROXY-ACID-DEHYDROGENASE-RXN (D__2__HYDROXY__ACID__DEHYDROGENASE__RXN)
   an oxidized electron acceptor + (R)-lactate <=> a reduced electron acceptor + pyruvate  (CCO-CYTOSOL)
   Genes: PENSP12T00000005108

435. no name ENZRXN-12071 (RXN__7625)
   gibberellin A9 + a reduced electron acceptor + oxygen => an oxidized electron acceptor + gibberellin A120 + 2 H2O  (CCO-CYTOSOL)
   Genes: PENSP12T00000000709

436. no name ENZRXN-22954 (RXN__14407)
   2-oxoglutarate + fumitremorgin B + a reduced electron acceptor + 2 oxygen => an oxidized electron acceptor + CO2 + verruculogen + succinate + H2O  (CCO-CYTOSOL)
   Genes: PENSP12T00000005655

437. no name ENZRXN-22958 (RXN__14421)
   verruculogen + dimethylallyl diphosphate => fumitremorgin A + diphosphate  (CCO-CYTOSOL)
   Genes: PENSP12T00000009947

438. no name _2.8.3.13-RXN (2.8.3.13__RXN)
   3-hydroxy-3-methylglutarate + succinyl-CoA <=> (S)-3-hydroxy-3-methylglutaryl-CoA + succinate  (CCO-CYTOSOL)
   Genes: PENSP12T00000009431

439. no name ENZRXN-23228 (METHYLGLUTACONYL__COA__HYDRATASE__RXN)
   (S)-3-hydroxy-3-methylglutaryl-CoA <=> 3-methylglutaconyl-CoA + H2O  (CCO-CYTOSOL)
   Genes: unknown gene

440. hydroxy ornithine acylase (RXN__15950)
   N5-hydroxy-L-ornithine + 3-methylglutaconyl-CoA => CoA + methylglutaconyl hydroxy ornithine  (CCO-CYTOSOL)
   Genes: PENSP12T00000001608

441. no name ENZRXN66-1024 (1.1.1.34__RXN)
   (S)-3-hydroxy-3-methylglutaryl-CoA + 2 NADPH + 2 H+ => CoA + (R)-mevalonate + 2 NADP+  (CCO-CYTOSOL)

442. no name ENZRXN-12487 (MEVALONATE__KINASE__RXN)
   ATP + (R)-mevalonate => ADP + (R)-mevalonate 5-phosphate + H+  (CCO-CYTOSOL)
   Genes: PENSP12T00000004754 or PENSP12T00000008772

443. no name ENZRXN-12486 (PHOSPHOMEVALONATE__KINASE__RXN)
   ATP + (R)-mevalonate 5-phosphate => ADP + (R)-mevalonate diphosphate  (CCO-CYTOSOL)
   Genes: PENSP12T00000010658

444. no name ENZRXN-951 (DIPHOSPHOMEVALONTE__DECARBOXYLASE__RXN)
   ATP + (R)-mevalonate diphosphate => ADP + CO2 + isopentenyl diphosphate + phosphate  (CCO-CYTOSOL)
   Genes: PENSP12T00000007816

445. no name ENZRXN-16604 (FARNESYLTRANSTRANSFERASE__RXN)
   isopentenyl diphosphate + (2E,6E)-farnesyl diphosphate => geranylgeranyl diphosphate + diphosphate  (CCO-CYTOSOL)
   Genes: PENSP12T00000000010 or PENSP12T00000010369

446. no name ENZRXN-24210 (RXN__17085)
   geranylgeranyl diphosphate => phomopsene + diphosphate  (CCO-CYTOSOL)
   Genes: unknown gene

447. no name RXN-17086 (RXN__17086)
   phomopsene => methyl phomopsenoate  (CCO-CYTOSOL)
   Genes: unknown gene

448. no name ENZRXN-12494 (RXN__3701)
   geranylgeranyl diphosphate + a [protein]-L-cysteine <=> diphosphate + a [protein]-S-geranylgeranyl-L-cysteine  (CCO-CYTOSOL)
   Genes: PENSP12T00000009372 and PENSP12T00000006656

449. no name ENZRXN-22754 (RXN__15494)
   geranylgeranyl diphosphate + (1S,2R)-1-C-(indol-3-yl)glycerol 3-phosphate => 3-geranylgeranylindole + D-glyceraldehyde 3-phosphate + diphosphate  (CCO-CYTOSOL)
   Genes: PENSP12T00000001063 or PENSP12T00000001507

450. no name ENZRXN-22755 (RXN__15495)
   3-geranylgeranylindole + NADPH + oxygen + H+ => 10,11-epoxy-3-geranylgeranylindole + NADP+ + H2O  (CCO-CYTOSOL)
   Genes: PENSP12T00000006777 or PENSP12T00000006962

451. no name ENZRXN-22757 (RXN__15497)
   10,11-epoxy-3-geranylgeranylindole => emindole-SB  (CCO-CYTOSOL)
   Genes: PENSP12T00000006912

452. no name ENZRXN-22756 (RXN__15496)
   emindole-SB + NADPH + oxygen + H+ => 14,15-epoxyemindole-SB + NADP+ + H2O  (CCO-CYTOSOL)
   Genes: PENSP12T00000006777 or PENSP12T00000006962

453. no name ENZRXN-22758 (RXN__15498)
   14,15-epoxyemindole-SB => paspaline  (CCO-CYTOSOL)
   Genes: PENSP12T00000006912

454. D-xylulose-5-phosphate:formaldehyde glycolaldehydetransferase (r0158)
   dihydroxyacetone + D-glyceraldehyde 3-phosphate <=> formaldehyde + D-xylulose 5-phosphate  (CCO-CYTOSOL)
   Genes: PENSP12T00000001601 or PENSP12T00000008481 or PENSP12T00000010058 or PENSP12T00000010590

455. no name ENZRXN-14007 (FORMALDEHYDE__TRANSKETOLASE__RXN)
   formaldehyde + D-xylulose 5-phosphate => dihydroxyacetone + D-glyceraldehyde 3-phosphate  (CCO-CYTOSOL)
   Genes: PENSP12T00000008481 or PENSP12T00000010590

456. no name ENZRXN-19799 (GLYCERONE__KINASE__RXN)
   ATP + dihydroxyacetone => ADP + glycerone phosphate + H+  (CCO-CYTOSOL)
   Genes: PENSP12T00000002176

457. no name METHGLYSYN-ENZRXN (METHGLYSYN__RXN)
   glycerone phosphate => methylglyoxal + phosphate  (CCO-CYTOSOL)

458. no name ENZRXN-13738 (GLYOXI__RXN)
   glutathione + methylglyoxal => (R)-S-lactoylglutathione  (CCO-CYTOSOL)
   Genes: PENSP12T00000006111

459. no name ENZRXN0-7926 (GLYOXII__RXN)
   (R)-S-lactoylglutathione + H2O => (R)-lactate + glutathione + H+  (CCO-CYTOSOL)
   Genes: PENSP12T00000008431

460. no name ENZRXN-13733 (D__LACTATE__DEHYDROGENASE__CYTOCHROME__RXN)
   2 an oxidized c-type cytochrome + (R)-lactate => 2 a reduced c-type cytochrome + 2 H+ + pyruvate  (CCO-CYTOSOL)
   Genes: PENSP12T00000003648 or PENSP12T00000009212 or PENSP12T00000010661

461. no name ENZRXN-20915 (NITRITE__REDUCTASE__CYTOCHROME__RXN_2)
   a reduced c-type cytochrome + nitrite + 2 H+ => an oxidized c-type cytochrome + nitric oxide + H2O  (CCO-CYTOSOL)
   Genes: PENSP12T00000007339

462. no name ENZRXN-13768 (L__LACTATE__DEHYDROGENASE__CYTOCHROME__RXN)
   2 an oxidized c-type cytochrome + (S)-lactate => 2 a reduced c-type cytochrome + 2 H+ + pyruvate  (CCO-CYTOSOL)
   Genes: PENSP12T00000003992

463. no name ENZRXN-21357 (CYTOCHROME__C__PEROXIDASE__RXN)
   2 a reduced c-type cytochrome + hydrogen peroxide + 2 H+ => 2 an oxidized c-type cytochrome + 2 H2O  (CCO-CYTOSOL)
   Genes: PENSP12T00000008097

464. no name ENZRXN-13066 (SULFITE__DEHYDROGENASE__RXN)
   2 an oxidized c-type cytochrome + sulfite + H2O => 2 a reduced c-type cytochrome + 2 H+ + sulfate  (CCO-CYTOSOL)
   Genes: PENSP12T00000007377

465. no name ENZRXN-13108 (SULFATE__ADENYLYLTRANS__RXN)
   ATP + H+ + sulfate <=> adenosine 5'-phosphosulfate + diphosphate  (CCO-CYTOSOL)
   Genes: PENSP12T00000010542

466. no name ENZRXN-12665 (ADENYLYLSULFKIN__RXN)
   adenosine 5'-phosphosulfate + ATP => ADP + 3'-phosphoadenylyl-sulfate + H+  (CCO-CYTOSOL)
   Genes: PENSP12T00000008185

467. no name PHOSPHOADENYLYLSULFATASE-RXN (PHOSPHOADENYLYLSULFATASE__RXN)
   3'-phosphoadenylyl-sulfate + H2O => adenosine 3',5'-bisphosphate + 2 H+ + sulfate  (CCO-CYTOSOL)

468. no name ENZRXN-24453 (RXN__15426)
   3'-phosphoadenylyl-sulfate + alpha,alpha-trehalose => adenosine 3',5'-bisphosphate + 2-O-sulfo-alpha,alpha-trehalose + H+  (CCO-CYTOSOL)

469. no name _4.1.1.64-RXN (4.1.1.64__RXN)
   a 2,2-dialkylglycine + H+ + pyruvate <=> CO2 + a dialkyl ketone + L-alanine  (CCO-CYTOSOL)
   Genes: PENSP12T00000002050

470. no name ENZRXN-13592 (ALANINE__AMINOTRANSFERASE__RXN)
   2-oxoglutarate + L-alanine <=> L-glutamate + pyruvate  (CCO-CYTOSOL)
   Genes: PENSP12T00000000916

471. Ornithine--oxo-glutarate aminotransferase (ORNITHINE__GLU__AMINOTRANSFERASE__RXN)
   2-oxoglutarate + L-ornithine <=> L-glutamate + L-glutamate-5-semialdehyde  (CCO-CYTOSOL)
   Genes: PENSP12T00000010501

472. no name ENZRXN-13124 (ASPAMINOTRANS__RXN)
   2-oxoglutarate + L-aspartate <=> L-glutamate + oxaloacetate  (CCO-CYTOSOL)
   Genes: PENSP12T00000004565

473. no name ENZRXN-19872 (GLUTAMATE____METHYLAMINE__LIGASE__RXN)
   ATP + L-glutamate + methylamine => ADP + N5-methyl-L-glutamine + H+ + phosphate  (CCO-CYTOSOL)
   Genes: PENSP12T00000004420

474. no name ENZRXN-14452 (RXN__8940)
   ATP + L-glutamate + isopropylamine => ADP + gamma-glutamyl-isopropylamide + H+ + phosphate  (CCO-CYTOSOL)
   Genes: PENSP12T00000002864 or PENSP12T00000005371

475. no name PHEAMINOTRANS-ENZRXN (PHEAMINOTRANS__RXN)
   L-glutamate + 2-oxo-3-phenylpropanoate <=> 2-oxoglutarate + L-phenylalanine  (CCO-CYTOSOL)
   Genes: PENSP12T00000005680

476. no name ENZRXN-23995 (RXN__16827)
   2-oxoglutarate + (2R,6Z)-2-hydroxy-6-(hydroxymethylidene)-2,5-dimethylcyclohex-4-ene-1,3-dione + oxygen => CO2 + stipitaldehyde + succinate + H2O  (CCO-CYTOSOL)
   Genes: PENSP12T00000004885

477. no name ENZRXN-23996 (RXN__16828)
   stipitaldehyde + NADPH + oxygen + H+ => 1,6,8-trihydroxy-1H,3H-cyclohepta[c]furan-5-one + NADP+ + H2O  (CCO-CYTOSOL)
   Genes: PENSP12T00000000151 or PENSP12T00000003638 or PENSP12T00000006496

478. no name RXN-16829 (RXN__16829)
   1,6,8-trihydroxy-1H,3H-cyclohepta[c]furan-5-one + NADPH + oxygen => stipitalide + NADP+ + 2 H2O  (CCO-CYTOSOL)
   Genes: unknown gene

479. no name RXN-16830 (RXN__16830)
   stipitalide + NADPH + oxygen + H+ => stipitaldehydate + NADP+ + H2O  (CCO-CYTOSOL)
   Genes: unknown gene

480. no name RXN-16831 (RXN__16831)
   stipitaldehydate + NADPH + oxygen + H+ => stipitatonate + NADP+ + 2 H2O  (CCO-CYTOSOL)
   Genes: unknown gene

481. no name ENZRXN-23997 (STIPITATONATE__DECARBOXYLASE__RXN)
   stipitatonate + H2O => CO2 + H+ + stipitatate  (CCO-CYTOSOL)
   Genes: unknown gene

482. no name ENZRXN-14526 (SUCCINATE____COA__LIGASE__GDP__FORMING__RXN_2)
   CoA + GTP + succinate <=> GDP + phosphate + succinyl-CoA  (CCO-CYTOSOL)
   Genes: PENSP12T00000008456

483. no name ENZRXN-21947 (RXN__14724)
   glutarate + succinyl-CoA => glutaryl-CoA + succinate  (CCO-CYTOSOL)
   Genes: PENSP12T00000002289 or PENSP12T00000009431

484. no name ENZRXN-5541 (GLUTARYL__COA__DEHYDROGENASE__RXN)
   an oxidized electron-transfer flavoprotein + glutaryl-CoA + 2 H+ <=> CO2 + crotonyl-CoA + a reduced electron-transfer flavoprotein  (CCO-CYTOSOL)
   Genes: PENSP12T00000002677

485. (S)-3-hydroxybutanoyl-CoA dehydrogenase (RXN__11667)
   (S)-3-hydroxybutanoyl-CoA <=> crotonyl-CoA + H2O  (CCO-CYTOSOL)
   Genes: PENSP12T00000006346

486. no name ENZRXN66-963 (1.5.5.1__RXN)
   a reduced electron-transfer flavoprotein + a ubiquinone <=> an oxidized electron-transfer flavoprotein + H+ + an ubiquinol  (CCO-CYTOSOL)
   Genes: PENSP12T00000008894

487. no name ENZRXN-21370 (RXN__14131)
   an oxidized electron-transfer flavoprotein + H+ + myristoyl-CoA => 2-trans-tetradecenoyl-CoA + a reduced electron-transfer flavoprotein  (CCO-CYTOSOL)
   Genes: PENSP12T00000000594 or PENSP12T00000000603

488. trans-tetradec-2-enoyl-CoA hydratase (RXN__14273)
   2-trans-tetradecenoyl-CoA + H2O => (S)-3-hydroxytetradecanoyl-CoA  (CCO-CYTOSOL)
   Genes: PENSP12T00000005546 or PENSP12T00000006991

489. no name RXN-12507 (RXN__12507)
   (S)-3-hydroxytetradecanoyl-CoA + NAD+ => 3-oxo-myristoyl-CoA + NADH + H+  (CCO-CYTOSOL)
   Genes: PENSP12T00000002887 or PENSP12T00000011037

490. lauroyl-CoA acetyl-CoA acyltransferase (RXN__14268)
   CoA + 3-oxo-myristoyl-CoA => acetyl-CoA + lauroyl-CoA  (CCO-CYTOSOL)
   Genes: PENSP12T00000006760 or PENSP12T00000008013

491. no name MALTACETYLTRAN-ENZRXN (MALTACETYLTRAN__RXN)
   acetyl-CoA + maltose => CoA + 6-O-acetyl-alpha-D-glucopyranosyl-(1rarr4)-D-glucose  (CCO-CYTOSOL)
   Genes: PENSP12T00000003765 or PENSP12T00000004109 or PENSP12T00000006930

492. no name ENZRXN-23346 (RXN__16072)
   acetyl-CoA + 3 malonyl-CoA + 2 S-adenosyl-L-methionine => 2 S-adenosyl-L-homocysteine + 3 CO2 + 4 CoA + 3,5-dimethylorsellinate  (CCO-CYTOSOL)
   Genes: PENSP12T00000000377

493. no name ENZRXN-23347 (RXN__16073)
   3,5-dimethylorsellinate + a reduced electron acceptor + oxygen => an oxidized electron acceptor + 4,6-dihydroxy-2-(hydroxymethyl)-3,5-dimethylbenzoate + H2O  (CCO-CYTOSOL)
   Genes: PENSP12T00000003442 or PENSP12T00000004353 or PENSP12T00000008279

494. no name ENZRXN-23348 (RXN__16074)
   4,6-dihydroxy-2-(hydroxymethyl)-3,5-dimethylbenzoate + H+ => 5,7-dihydroxy-4,6-dimethylphthalide + H2O  (CCO-CYTOSOL)
   Genes: PENSP12T00000003442 or PENSP12T00000004353 or PENSP12T00000008279

495. no name ENZRXN-23350 (RXN__16078)
   5,7-dihydroxy-4,6-dimethylphthalide + (2E,6E)-farnesyl diphosphate => farnesyl-5,7-dihydroxy-4,6-dimethylphthalide + diphosphate  (CCO-CYTOSOL)
   Genes: PENSP12T00000010340

496. no name ENZRXN-22164 (ACETYL__COA__ACETYLTRANSFER__RXN)
   2 acetyl-CoA <=> acetoacetyl-CoA + CoA  (CCO-CYTOSOL)
   Genes: PENSP12T00000006838

497. no name ENZRXN-14480 (RXN__5901)
   acetoacetyl-CoA + NADPH + H+ => (3R)-3-hydroxybutanoyl-CoA + NADP+  (CCO-CYTOSOL)
   Genes: PENSP12T00000011037

498. no name ENZRXN-23128 (RXN__14255)
   (3R)-3-hydroxybutanoyl-CoA + H2O => CoA + (R)-3-hydroxybutanoate + H+  (CCO-CYTOSOL)
   Genes: PENSP12T00000000538 or PENSP12T00000003530

499. no name ENZRXN-23227 (HYDROXYMETHYLGLUTARYL__COA__SYNTHASE__RXN)
   acetoacetyl-CoA + acetyl-CoA + H2O => (S)-3-hydroxy-3-methylglutaryl-CoA + CoA + H+  (CCO-CYTOSOL)
   Genes: PENSP12T00000001985 or PENSP12T00000003042

500. no name ENZRXN-18451 (HYDROXYMETHYLGLUTARYL__COA__LYASE__RXN)
   (S)-3-hydroxy-3-methylglutaryl-CoA => acetoacetate + acetyl-CoA  (CCO-CYTOSOL)
   Genes: PENSP12T00000000015 or PENSP12T00000005107

501. no name ACETOACETATE--COA-LIGASE-RXN (ACETOACETATE____COA__LIGASE__RXN)
   acetoacetate + ATP + CoA => acetoacetyl-CoA + AMP + diphosphate  (CCO-CYTOSOL)
   Genes: PENSP12T00000007030 or PENSP12T00000002839

502. no name ENZRXN-14680 (RXN__11662)
   NAD+ + (S)-3-hydroxybutanoyl-CoA <=> acetoacetyl-CoA + NADH + H+  (CCO-CYTOSOL)
   Genes: PENSP12T00000011037

503. no name _3-HYDROXYBUTYRYL-COA-DEHYDROGENASE-RXN (3__HYDROXYBUTYRYL__COA__DEHYDROGENASE__RXN)
   acetoacetyl-CoA + NADPH + H+ => NADP+ + (S)-3-hydroxybutanoyl-CoA  (CCO-CYTOSOL)
   Genes: PENSP12T00000011037

504. no name ENZRXN-23127 (RXN__14251)
   (S)-3-hydroxybutanoyl-CoA + H2O => CoA + (S)-3-hydroxybutanoate + H+  (CCO-CYTOSOL)
   Genes: PENSP12T00000000538 or PENSP12T00000003530

505. no name HYDROXYACID-OXOACID-TRANSHYDROGENASE-RXN (HYDROXYACID__OXOACID__TRANSHYDROGENASE__RXN)
   2-oxoglutarate + (S)-3-hydroxybutanoate <=> acetoacetate + (R)-2-hydroxyglutarate  (CCO-CYTOSOL)
   Genes: PENSP12T00000005805

506. no name RXN-16560 (RXN__16560)
   acetyl-CoA + myristoyl-CoA <=> 3-oxo-palmitoyl-CoA + CoA  (CCO-CYTOSOL)
   Genes: PENSP12T00000006760 or PENSP12T00000008013

507. no name _2.3.1.155-RXN (2.3.1.155__RXN)
   3-oxo-palmitoyl-CoA + CoA => acetyl-CoA + myristoyl-CoA  (CCO-CYTOSOL)
   Genes: PENSP12T00000006760 or PENSP12T00000008013

508. no name GALACTOACETYLTRAN-ENZRXN (GALACTOACETYLTRAN__RXN)
   acetyl-CoA + a beta-D-galactoside <=> a 6-acetyl-beta-D-galactoside + CoA  (CCO-CYTOSOL)
   Genes: PENSP12T00000004109 or PENSP12T00000006930

509. no name ENZRXN-2907 (RXN0__1133)
   acetyl-CoA + a [pyruvate dehydrogenase E2 protein] N6-dihydrolipoyl-L-lysine => CoA + a [pyruvate dehydrogenase E2 protein] N6-S-acetyldihydrolipoyl-L-lysine  (CCO-CYTOSOL)
   Genes: PENSP12T00000004452

510. no name ENZRXN66-2216 (ACETYL__COA__CARBOXYLTRANSFER__RXN)
   acetyl-CoA + ATP + hydrogencarbonate => ADP + malonyl-CoA + H+ + phosphate  (CCO-CYTOSOL)
   Genes: PENSP12T00000003808

511. no name ENZRXN-22984 (RXN__15718)
   a holo-2-methylbutanoate polyketide synthase + 2 malonyl-CoA + 2 NADPH + 3 H+ + S-adenosyl-L-methionine => (S)-2-methylbutanoyl-[2-methylbutanoate polyketide synthase] + S-adenosyl-L-homocysteine + 2 CO2 + 2 CoA + 2 NADP+ + H2O  (CCO-CYTOSOL)
   Genes: PENSP12T00000010399

512. no name ENZRXN-22979 (RXN__15694)
   (S)-2-methylbutanoyl-[2-methylbutanoate polyketide synthase] + monacolin J acid => lovastatin acid + a holo-2-methylbutanoate polyketide synthase  (CCO-CYTOSOL)
   Genes: PENSP12T00000001274

513. 3-oxo-lesqueroloyl-CoA synthase (RXN__14492)
   ricinoleoyl-CoA + malonyl-CoA + H+ => CO2 + CoA + 3-oxo-lesqueroloyl-CoA  (CCO-CYTOSOL)
   Genes: PENSP12T00000008585

514. 3-oxo-lesqueroloyl-CoA reductase (RXN__14493)
   3-oxo-lesqueroloyl-CoA + NADPH + H+ => 3R-hydroxy-lesqueroloyl-CoA + NADP+  (CCO-CYTOSOL)
   Genes: PENSP12T00000001894

515. olivetol synthase (triketide synthase) (RXN__13662)
   hexanoyl-CoA + 2 malonyl-CoA + 2 H+ => 2 CO2 + 2 CoA + 3,5-dioxodecanoyl-CoA  (CCO-CYTOSOL)
   Genes: PENSP12T00000007508

516. olivetol synthase (tetraketide synthase) (RXN__13663)
   3,5-dioxodecanoyl-CoA + malonyl-CoA + H+ => CO2 + CoA + 3,5,7-trioxododecanoyl-CoA  (CCO-CYTOSOL)
   Genes: PENSP12T00000007508

517. no name ENZRXN-20822 (RXN__13665)
   3,5,7-trioxododecanoyl-CoA => CoA + tetraketide pyrone + H+  (CCO-CYTOSOL)
   Genes: PENSP12T00000007508

518. no name RXN-7852 (RXN__7852)
   hexanoyl-CoA + 3 malonyl-CoA + 3 H+ <=> 3 CO2 + 3 CoA + 3,5,7-trioxododecanoyl-CoA  (CCO-CYTOSOL)
   Genes: PENSP12T00000007508

519. no name ENZRXN-20815 (RXN__13666)
   3,5,7-trioxododecanoyl-CoA => CO2 + CoA + olivetol  (CCO-CYTOSOL)
   Genes: PENSP12T00000007508

520. no name ENZRXN-20821 (RXN__13664)
   3,5-dioxodecanoyl-CoA => CoA + triketide pyrone + H+  (CCO-CYTOSOL)
   Genes: PENSP12T00000007508

521. no name ENZRXN-15300 (RXN__9652)
   a decanoyl-[acp] + malonyl-CoA + H+ => a 3-oxo-dodecanoyl-[acp] + CO2 + CoA  (CCO-CYTOSOL)
   Genes: PENSP12T00000009083

522. no name ENZRXN-15302 (RXN__9654)
   malonyl-CoA + a myristoyl-[acp] + H+ => a 3-oxo-palmitoyl-[acp] + CO2 + CoA  (CCO-CYTOSOL)
   Genes: PENSP12T00000009083

523. no name ENZRXN-23329 (RXN__13441)
   alpha-linolenoyl-CoA + malonyl-CoA + H+ => CO2 + CoA + 3-oxo-icosatrienoyl-CoA  (CCO-CYTOSOL)
   Genes: PENSP12T00000008585

524. no name ENZRXN-20313 (RXN__13297)
   docosanoyl-CoA + malonyl-CoA + H+ => CO2 + CoA + 3-oxo-lignoceroyl-CoA  (CCO-CYTOSOL)
   Genes: PENSP12T00000008585

525. no name ENZRXN-9221 (2.3.1.165__RXN)
   acetyl-CoA + 3 malonyl-CoA + NADPH + 3 H+ => 3 CO2 + 4 CoA + 6-methylsalicylate + NADP+ + H2O  (CCO-CYTOSOL)
   Genes: PENSP12T00000010078

526. no name ENZRXN-22745 (6__METHYLSALICYLATE__DECARBOXYLASE__RXN)
   6-methylsalicylate + H+ => CO2 + 3-methylphenol  (CCO-CYTOSOL)
   Genes: PENSP12T00000004935

527. no name ENZRXN-22746 (RXN__15472)
   3-methylphenol + NADPH + oxygen + H+ => toluquinol + NADP+ + H2O  (CCO-CYTOSOL)
   Genes: PENSP12T00000006849

528. no name ENZRXN-22748 (RXN__15470)
   3-methylphenol + NADPH + oxygen + H+ => 3-hydroxybenzyl alcohol + NADP+ + H2O  (CCO-CYTOSOL)
   Genes: PENSP12T00000007357

529. no name ENZRXN-22747 (RXN__15473)
   3-hydroxybenzyl alcohol + NADPH + oxygen + H+ => gentisyl alcohol + NADP+ + H2O  (CCO-CYTOSOL)
   Genes: PENSP12T00000006849

530. no name ENZRXN-21695 (RXN__9653)
   a dodecanoyl-[acp] + malonyl-CoA + H+ => a 3-oxo-myristoyl-[acp] + CO2 + CoA  (CCO-CYTOSOL)
   Genes: PENSP12T00000009083

531. 3-oxoacyl-[acyl-carrier-protein] reductase (r0849)
   a 3-oxo-myristoyl-[acp] + NADPH <=> NADP+ + a (3R)-3-hydroxymyristoyl-[acp]  (CCO-CYTOSOL)
   Genes: PENSP12T00000009083

532. 3-hydroxypalmitoyl-[acyl-carrier-protein] dehydratase (r0850)
   a (3R)-3-hydroxymyristoyl-[acp] <=> a trans tetradec-2-enoyl-[acp] + H2O  (CCO-CYTOSOL)
   Genes: PENSP12T00000010818

533. enoyl-ACP reductase (r0851)
   a myristoyl-[acp] + NADP+ <=> NADPH + a trans tetradec-2-enoyl-[acp]  (CCO-CYTOSOL)
   Genes: PENSP12T00000010818

534. acetyl-CoA:carbon-dioxide ligase (ADP-forming) (r0833)
   acetyl-CoA + a carboxylated-biotinylated [BCCP dimer] <=> holo-[carboxylase] + malonyl-CoA  (CCO-CYTOSOL)
   Genes: PENSP12T00000003808

535. biotin-carboxyl-carrier-protein:carbon-dioxide ligase (ADP-forming) (r0822)
   ATP + holo-[carboxylase] + CO2 + H2O => ADP + a carboxylated-biotinylated [BCCP dimer] + phosphate  (CCO-CYTOSOL)
   Genes: PENSP12T00000003808

536. no name ENZRXN66-19594 (RXN0__5055)
   acetyl-CoA + ATP + a carboxylated-biotinylated [BCCP dimer] + H2O => ADP + a biotinylated [BCCP dimer] + malonyl-CoA + H+ + phosphate  (CCO-CYTOSOL)
   Genes: PENSP12T00000003808

537. no name ENZRXN-22974 (2.3.1.161__RXN)
   lovastatin nonaketide synthase + 9 malonyl-CoA + 11 NADPH + 19 H+ + S-adenosyl-L-methionine => S-adenosyl-L-homocysteine + 9 CO2 + 9 CoA + dihydromonacolin L-[lovastatin nonaketide synthase] + 11 NADP+ + 6 H2O  (CCO-CYTOSOL)
   Genes: (PENSP12T00000010122 or PENSP12T00000001366 or PENSP12T00000008410 or PENSP12T00000008905 or PENSP12T00000006661 or PENSP12T00000003487 or PENSP12T00000004575) and (PENSP12T00000002659 or PENSP12T00000002555 or PENSP12T00000004730 or PENSP12T00000002237 or PENSP12T00000005122 or PENSP12T00000007706 or PENSP12T00000004750 or PENSP12T00000007663 or PENSP12T00000010697 or PENSP12T00000008227)

538. no name ENZRXN-24930 (RXN__17850)
   acetyl-CoA + an N-terminal-L-methionyl-L-asparginyl-[protein] => CoA + an N-terminal-Nalpha-acetyl-L-methionyl-L-asparginyl-[protein] + H+  (CCO-CYTOSOL)
   Genes: PENSP12T00000004034 and PENSP12T00000001792

539. no name ENZRXN0-6250 (2__ISOPROPYLMALATESYN__RXN)
   3-methyl-2-oxobutanoate + acetyl-CoA + H2O => (2S)-2-isopropylmalate + CoA + H+  (CCO-CYTOSOL)
   Genes: PENSP12T00000008696

540. 3-isopropylmalate dehydratase (3__ISOPROPYLMALISOM__RXN)
   (2S)-2-isopropylmalate <=> 2-isopropylmaleate + H2O  (CCO-CYTOSOL)
   Genes: PENSP12T00000002337

541. 3-isopropylmalate dehydratase (RXN__8991)
   (2R,3S)-3-isopropylmalate <=> 2-isopropylmaleate + H2O  (CCO-CYTOSOL)
   Genes: PENSP12T00000002337

542. no name ENZRXN-24932 (RXN__17852)
   acetyl-CoA + an N-terminal-L-methionyl-L-aspartyl-[protein] => CoA + an N-terminal-Nalpha-acetyl-L-methionyl-L-aspartyl-[protein] + H+  (CCO-CYTOSOL)
   Genes: PENSP12T00000001792 and PENSP12T00000004034

543. aszonalenin N-acetyltransferase (RXN__15669)
   acetyl-CoA + aszonalenin => CoA + acetylaszonalenin  (CCO-CYTOSOL)
   Genes: PENSP12T00000005042

544. no name ENZRXN-11913 (N6__HYDROXYLYSINE__O__ACETYLTRANSFERASE__RXN)
   acetyl-CoA + N6-Hydroxy-L-lysine => CoA + N6-acetyl-N6-hydroxy-L-lysine  (CCO-CYTOSOL)
   Genes: PENSP12T00000008754

545. no name ENZRXN66-5767 (HISTONE__ACETYLTRANSFERASE__RXN)
   acetyl-CoA + a [histone]-L-lysine <=> CoA + a [histone]-N6-acetyl-L-lysine + H+  (CCO-CYTOSOL)
   Genes: PENSP12T00000006402 or PENSP12T00000010975

546. no name ENZRXN0-6583 (RXN0__5418)
   acetyl-CoA + ATP + a cytidine34 in [elongator tRNAmet] + H2O <=> ADP + CoA + an N4-acetylcytidine34 in [elongator tRNAmet] + H+ + phosphate  (CCO-CYTOSOL)
   Genes: PENSP12T00000001021

547. 3,15-diacetylnivalenol acetyltransferase (RXN__17052)
   acetyl-CoA + 3,15-diacetylnivalenol => CoA + 3,4,15-triacetylnivalenol  (CCO-CYTOSOL)
   Genes: PENSP12T00000005120 or PENSP12T00000010482

548. no name ENZRXN-12259 (METHYLACETOACETYLCOATHIOL__RXN)
   2-methylacetoacetyl-CoA + CoA <=> acetyl-CoA + propanoyl-CoA  (CCO-CYTOSOL)
   Genes: PENSP12T00000006760 or PENSP12T00000008013

549. no name ENZRXN-22266 (N__ACETYLTRANSFER__RXN)
   acetyl-CoA + L-glutamate => N-acetyl-L-glutamate + CoA + H+  (CCO-CYTOSOL)
   Genes: PENSP12T00000009636

550. no name ACETYLGLUTKIN-ENZRXN (ACETYLGLUTKIN__RXN)
   N-acetyl-L-glutamate + ATP => ADP + N-acetylglutamyl-phosphate  (CCO-CYTOSOL)
   Genes: PENSP12T00000008662

551. no name N-ACETYLGLUTPREDUCT-ENZRXN (N__ACETYLGLUTPREDUCT__RXN)
   NADPH + N-acetylglutamyl-phosphate + H+ => N-acetyl-L-glutamate 5-semialdehyde + NADP+ + phosphate  (CCO-CYTOSOL)
   Genes: PENSP12T00000008662

552. no name ENZRXN3O-1580 (ACETYLORNTRANSAM__RXN)
   N-acetyl-L-glutamate 5-semialdehyde + L-glutamate => 2-oxoglutarate + N-acetyl-L-ornithine  (CCO-CYTOSOL)
   Genes: PENSP12T00000000300

553. no name RXN-13396 (RXN__13396)
   2-oxoglutarate + L-arginine + oxygen => CO2 + guanidinium + (S)-1-pyrroline-5-carboxylate + H+ + succinate + H2O  (CCO-CYTOSOL)
   Genes: PENSP12T00000008113

554. no name PYRROLINECARBREDUCT-ENZRXN (PYRROLINECARBREDUCT__RXN)
   (S)-1-pyrroline-5-carboxylate + NAD(P)H + 2 H+ => NAD(P)+ + L-proline  (CCO-CYTOSOL)
   Genes: PENSP12T00000005906

555. no name RXN-16208 (RXN__16208)
   gliotoxin + NAD(P)H + H+ <=> dithiolgliotoxin + NAD(P)+  (CCO-CYTOSOL)
   Genes: unknown gene

556. no name ENZRXN-23429 (RXN__16211)
   dithiolgliotoxin + S-adenosyl-L-methionine => S-adenosyl-L-homocysteine + mono(methylthio)gliotoxin + H+  (CCO-CYTOSOL)
   Genes: PENSP12T00000009328 or PENSP12T00000010115

557. no name ENZRXN-23430 (RXN__16212)
   mono(methylthio)gliotoxin + S-adenosyl-L-methionine => S-adenosyl-L-homocysteine + bis(methylthio)gliotoxin + H+  (CCO-CYTOSOL)
   Genes: PENSP12T00000009328 or PENSP12T00000010115

558. no name ENZRXN-19302 (RXN__12455)
   a 5,6-dihydrouracil17 in tRNA + NAD(P)+ <=> NAD(P)H + H+ + a uracil17 in tRNA  (CCO-CYTOSOL)
   Genes: PENSP12T00000009762

559. no name ENZRXN-20977 (RXN__13783)
   L-ornithine + NAD(P)H + oxygen => N5-hydroxy-L-ornithine + NAD(P)+ + H2O  (CCO-CYTOSOL)
   Genes: PENSP12T00000005607

560. no name ENZRXN-17362 (RXN__11130)
   acetyl-CoA + N5-hydroxy-L-ornithine => CoA + N5-acetyl-N5-hydroxy-L-ornithine  (CCO-CYTOSOL)
   Genes: PENSP12T00000001608 or PENSP12T00000002163 or PENSP12T00000008754

561. no name _15-OXOPROSTAGLANDIN-13-REDUCTASE-RXN (15__OXOPROSTAGLANDIN__13__REDUCTASE__RXN)
   (5Z)-(15S)-11-alpha-hydroxy-9,15-dioxoprostanoate + NAD(P)+ <=> 15-dehydro-prostaglandin E2 + NAD(P)H + H+  (CCO-CYTOSOL)
   Genes: PENSP12T00000006911

562. no name HOMOSERDEHYDROGI-ENZRXN (HOMOSERDEHYDROG__RXN)
   L-aspartate-semialdehyde + NAD(P)H + H+ => L-homoserine + NAD(P)+  (CCO-CYTOSOL)
   Genes: PENSP12T00000007472

563. no name ENZRXN-2075 (HOMOSERKIN__RXN)
   ATP + L-homoserine => ADP + O-phospho-L-homoserine + H+  (CCO-CYTOSOL)

564. no name ENZRXN-16113 (THRESYN__RXN)
   O-phospho-L-homoserine + H2O => phosphate + L-threonine  (CCO-CYTOSOL)
   Genes: PENSP12T00000007268 or PENSP12T00000010337

565. no name ENZRXN-13666 (THREONINE__ALDOLASE__RXN)
   L-threonine => acetaldehyde + glycine  (CCO-CYTOSOL)
   Genes: unknown gene

566. no name RXN-12484 (RXN__12484)
   ethanol + NADP+ <=> acetaldehyde + NADPH + H+  (CCO-CYTOSOL)
   Genes: PENSP12T00000002954

567. no name ENZRXN-14619 (RXN0__3962)
   acetaldehyde + NADP+ + H2O => acetate + NADPH + 2 H+  (CCO-CYTOSOL)
   Genes: PENSP12T00000006152 or PENSP12T00000007828 or PENSP12T00000009151

568. no name RXN-9702 (RXN__9702)
   D-allothreonine <=> acetaldehyde + glycine  (CCO-CYTOSOL)
   Genes: PENSP12T00000000068

569. no name ENZRXN66-3863 (RXN66__3)
   acetaldehyde + NAD+ + H2O => acetate + NADH + 2 H+  (CCO-CYTOSOL)
   Genes: PENSP12T00000000954 or PENSP12T00000001817 or PENSP12T00000001966 or PENSP12T00000003003 or PENSP12T00000003917 or PENSP12T00000005503 or PENSP12T00000006219 or PENSP12T00000006533 or PENSP12T00000006672 or PENSP12T00000008036 or PENSP12T00000009856

570. no name ALCOHOL-DEHYDROG-ENZRXN (ALCOHOL__DEHYDROG__RXN)
   ethanol + NAD+ <=> acetaldehyde + NADH + H+  (CCO-CYTOSOL)
   Genes: PENSP12T00000002486 or PENSP12T00000003801 or PENSP12T00000004296

571. no name _4.1.2.42-RXN (4.1.2.42__RXN)
   D-threonine <=> acetaldehyde + glycine  (CCO-CYTOSOL)
   Genes: PENSP12T00000000068

572. no name ENZRXN-10142 (GLUTATHIONE__SYN__RXN)
   ATP + glycine + gamma-L-glutamyl-L-cysteine => ADP + glutathione + H+ + phosphate  (CCO-CYTOSOL)
   Genes: PENSP12T00000001061

573. no name ENZRXN-17186 (1.8.5.1__RXN)
   2 glutathione + L-dehydro-ascorbate => L-ascorbate + glutathione disulfide + H+  (CCO-CYTOSOL)
   Genes: PENSP12T00000008678

574. no name ENZRXN-5281 (RXN__3541)
   4 L-ascorbate + oxygen + 4 H+ => 4 monodehydroascorbate radical + 2 H2O  (CCO-CYTOSOL)
   Genes: PENSP12T00000003465 or PENSP12T00000005877 or PENSP12T00000007989

575. no name ENZRXN-17672 (ETHYL__RXN)
   L-ascorbate + 1-aminocyclopropane-1-carboxylate + oxygen + H+ => CO2 + ethene + hydrogen cyanide + L-dehydro-ascorbate + 2 H2O  (CCO-CYTOSOL)
   Genes: PENSP12T00000004885

576. no name ENZRXN-21048 (CYANIDE__HYDRATASE__RXN)
   hydrogen cyanide + H2O => formamide  (CCO-CYTOSOL)
   Genes: PENSP12T00000000811

577. ascorbic acid peroxidase (RXN__3521)
   2 L-ascorbate + hydrogen peroxide + 2 H+ => 2 monodehydroascorbate radical + 2 H2O  (CCO-CYTOSOL)
   Genes: PENSP12T00000010219